MapMan bin: Lipid metabolism > glycerolipid biosynthesis > phosphatidate > mitochondrial lysophosphatidate biosynthesis
Species: Tarenaya hassleriana
Database: MapMan bin assignment (PLAZA 5.0)
Identifier: 5.2.1.3
Parent bin: Lipid metabolism > glycerolipid biosynthesis > phosphatidate
Child terms with annotated genes: Lipid metabolism > glycerolipid biosynthesis > phosphatidate > mitochondrial lysophosphatidate biosynthesis > glycerol-3-phosphate acyltransferase (GPAT1-3) (5)

Lipid metabolism > glycerolipid biosynthesis > phosphatidate > mitochondrial lysophosphatidate biosynthesis > glycerol-3-phosphate acyltransferase (GPAT1-3) (5):
- THA.LOC104800824
- THA.LOC104801308
- THA.LOC104801309
- THA.LOC104815918
- THA.LOC104826234
